Clusters of the STRING functional association network
Organism: Enterobacter ludwigii

DNA-directed DNA polymerase, and RNA-DNA hybrid ribonuclease activity: dnaE, GCA_900068845_00245, ssb, rnhA, dnaQ, GCA_900068845_03418
Mixed, incl. Inositol catabolic process, and MFS_1 like family: GCA_900068845_01729, GCA_900068845_01833, GCA_900068845_01834, yegT, GCA_900068845_01836, GCA_900068845_01837, GCA_900068845_01838, GCA_900068845_01839, GCA_900068845_01840, GCA_900068845_01841, GCA_900068845_02662
Mixed, incl. Thiaminase activity, and Long-chain fatty acid metabolic process: GCA_900068845_01836, GCA_900068845_01837, GCA_900068845_01838, GCA_900068845_01839, GCA_900068845_01840
MFS_1 like family, and Inositol catabolic process: GCA_900068845_01729, GCA_900068845_01833, GCA_900068845_01834, yegT, GCA_900068845_02662
Mixed, incl. The UbiC transcription regulator-associated (UTRA) domain is a conserved ligand-binding domain that has a similar fold to PUBMED:12757941. It is believed to modulate activity of bacterial transcription factors in response to binding small molecules., and MFS_1 like family: GCA_900068845_00180, GCA_900068845_00181, GCA_900068845_00182, GCA_900068845_00183, GCA_900068845_00184, GCA_900068845_00779, GCA_900068845_00897, GCA_900068845_03811, GCA_900068845_04283, GCA_900068845_04452, GCA_900068845_04453, GCA_900068845_04454, GCA_900068845_04455, GCA_900068845_04456
Mixed, incl. The UbiC transcription regulator-associated (UTRA) domain is a conserved ligand-binding domain that has a similar fold to PUBMED:12757941. It is believed to modulate activity of bacterial transcription factors in response to binding small molecules., and MFS_1 like family: GCA_900068845_04283, GCA_900068845_04452, GCA_900068845_04453, GCA_900068845_04454, GCA_900068845_04455, GCA_900068845_04456
Mixed, incl. Fucose transmembrane transport, and Phosphomethylpyrimidine kinase: GCA_900068845_00180, GCA_900068845_00181, GCA_900068845_00182, GCA_900068845_00183, GCA_900068845_00184
Mixed, incl. Rhamnose metabolism, and Galactosidase activity: aroP, yicJ, GCA_900068845_00087, GCA_900068845_00254, GCA_900068845_01436, GCA_900068845_01437, rhaA, GCA_900068845_01439, rhaT, GCA_900068845_01493, GCA_900068845_01494, GCA_900068845_01842, GCA_900068845_01843, GCA_900068845_02907, GCA_900068845_03307, purR, GCA_900068845_04136, GCA_900068845_04471, GCA_900068845_04472, GCA_900068845_04492
Mixed, incl. Rhamnose metabolism, and Galactosidase activity: aroP, yicJ, GCA_900068845_00087, GCA_900068845_00254, GCA_900068845_01436, GCA_900068845_01437, rhaA, GCA_900068845_01439, rhaT, GCA_900068845_01493, GCA_900068845_01494, GCA_900068845_01842, GCA_900068845_01843, GCA_900068845_02907, GCA_900068845_03307
Mixed, incl. Galactosidase activity, and Hexosaminidase activity: GCA_900068845_00254, GCA_900068845_01493, GCA_900068845_01494, GCA_900068845_01842, GCA_900068845_01843, GCA_900068845_03307
Rhamnose catabolic process, and L-rhamnose mutarotase: GCA_900068845_01436, GCA_900068845_01437, rhaA, GCA_900068845_01439, rhaT, GCA_900068845_02907
Mixed, incl. CobW/HypB/UreG, nucleotide-binding domain, and DUF218 domain: purR, GCA_900068845_04136, GCA_900068845_04471, GCA_900068845_04472, GCA_900068845_04492
Mixed, incl. Chromosomal replication initiator protein DnaA, and RecF/RecN/SMC, N-terminal: GCA_900068845_00401, GCA_900068845_00910, recF, dnaN, dnaA, hda
Mixed, incl. Amino sugar and nucleotide sugar metabolism, and Helix-turn-helix domain, rpiR family: GCA_900068845_00434, GCA_900068845_00435, GCA_900068845_00436, GCA_900068845_00465, GCA_900068845_00707, GCA_900068845_00719, bglA, GCA_900068845_00909, GCA_900068845_01429, GCA_900068845_01512, manX, manY, manZ, GCA_900068845_01623, eda, GCA_900068845_01655, GCA_900068845_01673, GCA_900068845_01674, GCA_900068845_01727, GCA_900068845_01728, glk, GCA_900068845_02472, GCA_900068845_02703, GCA_900068845_02718, GCA_900068845_02738, licC, gmuD, GCA_900068845_02741, GCA_900068845_02828, ptsG, GCA_900068845_02830, ascB, ascF, GCA_900068845_03106, GCA_900068845_03113, GCA_900068845_03135, casB, GCA_900068845_03137, GCA_900068845_03308, GCA_900068845_03310, GCA_900068845_03311, GCA_900068845_03312, GCA_900068845_03313, GCA_900068845_03314, GCA_900068845_03315, mak, asnB, nagD, nagC, nagA, nagB, GCA_900068845_03534, ptsG-2, GCA_900068845_04187, malX, GCA_900068845_04189, GCA_900068845_04285
Mixed, incl. Amino sugar and nucleotide sugar metabolism, and Helix-turn-helix domain, rpiR family: GCA_900068845_00434, GCA_900068845_00435, GCA_900068845_00436, GCA_900068845_00465, GCA_900068845_00707, GCA_900068845_00719, bglA, GCA_900068845_00909, GCA_900068845_01429, GCA_900068845_01512, manX, manY, manZ, GCA_900068845_01623, eda, GCA_900068845_01655, GCA_900068845_01727, GCA_900068845_01728, glk, GCA_900068845_02472, GCA_900068845_02703, GCA_900068845_02718, GCA_900068845_02738, licC, gmuD, GCA_900068845_02741, GCA_900068845_02828, ptsG, GCA_900068845_02830, ascB, ascF, GCA_900068845_03106, GCA_900068845_03113, GCA_900068845_03135, casB, GCA_900068845_03137, mak, asnB, nagD, nagC, nagA, nagB, GCA_900068845_03534, ptsG-2, GCA_900068845_04187, malX, GCA_900068845_04189, GCA_900068845_04285
Mixed, incl. Phosphotransferase system (PTS), and ROK family: GCA_900068845_00434, GCA_900068845_00435, GCA_900068845_00436, GCA_900068845_00465, bglA, GCA_900068845_00909, GCA_900068845_01429, GCA_900068845_01512, manX, manY, manZ, GCA_900068845_01623, GCA_900068845_02703, GCA_900068845_02718, GCA_900068845_02738, licC, gmuD, GCA_900068845_02741, GCA_900068845_02828, ptsG, GCA_900068845_02830, ascB, ascF, GCA_900068845_03113, GCA_900068845_03135, casB, GCA_900068845_03137, mak, asnB, nagD, nagC, nagA, nagB, GCA_900068845_03534, ptsG-2, GCA_900068845_04187, malX, GCA_900068845_04189, GCA_900068845_04285
Mixed, incl. Phosphotransferase system, EIIC , and ROK family: GCA_900068845_00434, GCA_900068845_00435, GCA_900068845_00436, GCA_900068845_00465, bglA, GCA_900068845_00909, GCA_900068845_01429, GCA_900068845_01512, manX, manY, manZ, GCA_900068845_01623, GCA_900068845_02703, GCA_900068845_02718, GCA_900068845_02738, licC, gmuD, GCA_900068845_02741, GCA_900068845_02828, ptsG, GCA_900068845_02830, ascB, ascF, GCA_900068845_03113, GCA_900068845_03135, casB, GCA_900068845_03137, mak, GCA_900068845_03534, ptsG-2, GCA_900068845_04285
Mixed, incl. Phosphotransferase system, EIIB, and Glycosyl hydrolase family 1: GCA_900068845_00465, bglA, GCA_900068845_00909, GCA_900068845_01429, GCA_900068845_01512, GCA_900068845_02703, GCA_900068845_02718, GCA_900068845_02738, licC, gmuD, GCA_900068845_02741, GCA_900068845_02828, ptsG, GCA_900068845_02830, ascB, ascF, GCA_900068845_03113, GCA_900068845_03135, casB, GCA_900068845_03137, mak, GCA_900068845_03534, ptsG-2, GCA_900068845_04285
Phosphotransferase system, EIIB, and ROK family: GCA_900068845_00465, GCA_900068845_00909, GCA_900068845_01429, GCA_900068845_01512, GCA_900068845_02703, GCA_900068845_02718, GCA_900068845_02828, ptsG, GCA_900068845_02830, GCA_900068845_03113, mak, GCA_900068845_03534, ptsG-2
Glucokinase, and Phosphotransferase system, EIIB: GCA_900068845_00465, GCA_900068845_00909, GCA_900068845_01512, GCA_900068845_02703, GCA_900068845_02718, mak, GCA_900068845_03534
Mixed, incl. Glycosyl hydrolase family 1, and D-glucosamine PTS permease activity: bglA, GCA_900068845_02738, licC, gmuD, GCA_900068845_02741, GCA_900068845_03135, GCA_900068845_04285
N-acetylglucosamine metabolic process, and ROK family: asnB, nagD, nagC, nagA, nagB
Helix-turn-helix domain, rpiR family, and Hexokinase activity: GCA_900068845_00707, GCA_900068845_00719, eda, GCA_900068845_01655, glk, GCA_900068845_02472, GCA_900068845_03106
N-acetylglucosamine metabolic process, and Sodium:solute symporter family: GCA_900068845_03311, GCA_900068845_03312, GCA_900068845_03313, GCA_900068845_03314, GCA_900068845_03315
Excinuclease repair complex, and Exodeoxyribonuclease VII complex: uvrA, uvrD, xseA, xseB, uvrB, mfd, GCA_900068845_04082
Phosphotransferase system (PTS), and Tagatose-bisphosphate aldolase activity: ptsN, yhbJ, ptsO, ptsP, mtlA, mtlD, mtlR, GCA_900068845_00854, GCA_900068845_00858, GCA_900068845_00859, GCA_900068845_00860, GCA_900068845_01187, GCA_900068845_01188, GCA_900068845_01189, GCA_900068845_01190, GCA_900068845_01191, GCA_900068845_01192, fruA, fruK, GCA_900068845_02101, ptsH, ptsI, crr, GCA_900068845_02875, GCA_900068845_02876, GCA_900068845_02877, GCA_900068845_02878, ulaG, ulaA, ulaB, ulaC, ulaD, ulaE, GCA_900068845_04232, GCA_900068845_04234, GCA_900068845_04235, GCA_900068845_04236, GCA_900068845_04237, GCA_900068845_04238, GCA_900068845_04239, GCA_900068845_04240
Phosphotransferase system (PTS), and Tagatose-bisphosphate aldolase activity: ptsN, yhbJ, ptsO, ptsP, GCA_900068845_01187, GCA_900068845_01188, GCA_900068845_01189, GCA_900068845_01190, GCA_900068845_01191, GCA_900068845_01192, fruA, fruK, GCA_900068845_02101, ptsH, ptsI, crr, GCA_900068845_02876, GCA_900068845_02877, GCA_900068845_02878
Mixed, incl. Tagatose-bisphosphate aldolase activity, and Fructose transmembrane transport: GCA_900068845_01187, GCA_900068845_01188, GCA_900068845_01189, GCA_900068845_01190, GCA_900068845_01191, GCA_900068845_01192, fruA, fruK, GCA_900068845_02876, GCA_900068845_02877, GCA_900068845_02878
Mixed, incl. Mga helix-turn-helix domain, and Fructose transmembrane transport: GCA_900068845_01188, GCA_900068845_01189, GCA_900068845_01190, GCA_900068845_01191, GCA_900068845_01192
Mixed, incl. Fructose transmembrane transport, and Carbohydrate kinase PfkB: fruA, fruK, GCA_900068845_02876, GCA_900068845_02877, GCA_900068845_02878
PEP-utilising enzyme, N-terminal, and HPr-like superfamily: ptsP, GCA_900068845_02101, ptsH, ptsI, crr
Ascorbate and aldarate metabolism, and Phosphofructokinase: GCA_900068845_00858, GCA_900068845_00859, GCA_900068845_00860, GCA_900068845_02875, ulaG, ulaA, ulaB, ulaC, ulaD, ulaE, GCA_900068845_04232, GCA_900068845_04234, GCA_900068845_04235, GCA_900068845_04236, GCA_900068845_04237, GCA_900068845_04238, GCA_900068845_04239, GCA_900068845_04240
Ascorbate and aldarate metabolism: GCA_900068845_00858, GCA_900068845_00859, GCA_900068845_00860, GCA_900068845_02875, ulaG, ulaA, ulaB, ulaC, ulaD, ulaE, GCA_900068845_04232
Ascorbate and aldarate metabolism: ulaA, ulaB, ulaC, ulaD, ulaE, GCA_900068845_04232
Mixed, incl. Phosphofructokinase, and PTS system sugar-specific permease component: GCA_900068845_04234, GCA_900068845_04235, GCA_900068845_04236, GCA_900068845_04237, GCA_900068845_04239
Mixed, incl. Haloacid dehalogenase-like hydrolase, and Metalloenzyme superfamily: trpS, GCA_900068845_02595, rpe, GCA_900068845_02597, GCA_900068845_03468, GCA_900068845_03469, GCA_900068845_03470, GCA_900068845_03471, GCA_900068845_03472, GCA_900068845_03473, GCA_900068845_03474, GCA_900068845_03475, GCA_900068845_03476
Mixed, incl. Metalloenzyme superfamily, and Alanine racemase, N-terminal domain: GCA_900068845_03470, GCA_900068845_03471, GCA_900068845_03472, GCA_900068845_03473, GCA_900068845_03475
Mixed, incl. ABC-type polyamine transporter activity, and Bacterial extracellular solute-binding protein: GCA_900068845_00515, GCA_900068845_00516, GCA_900068845_00517, GCA_900068845_00518, GCA_900068845_00519, GCA_900068845_00520, GCA_900068845_00521, perM, GCA_900068845_02406, GCA_900068845_02407, GCA_900068845_02408, GCA_900068845_02409, GCA_900068845_02410, GCA_900068845_02411, GCA_900068845_02776, GCA_900068845_02777, GCA_900068845_02778, GCA_900068845_02779, GCA_900068845_02780, GCA_900068845_02781, GCA_900068845_02782, GCA_900068845_02783, GCA_900068845_02784, GCA_900068845_02786, GCA_900068845_02787, GCA_900068845_02788, GCA_900068845_02789, potA, fbpB, EcWSU1_03668, potF, potG, potH, GCA_900068845_03717, GCA_900068845_03718, GCA_900068845_03719, potD, potC, potB, potA-2, GCA_900068845_04314, GCA_900068845_04315, GCA_900068845_04316, GCA_900068845_04317
Mixed, incl. Iron ion homeostasis, and Thiamine transport: GCA_900068845_00515, GCA_900068845_00516, GCA_900068845_00517, GCA_900068845_00518, GCA_900068845_00519, GCA_900068845_00520, GCA_900068845_00521, perM, GCA_900068845_02406, GCA_900068845_02407, GCA_900068845_02408, GCA_900068845_02409, GCA_900068845_02410, GCA_900068845_02411, GCA_900068845_02786, GCA_900068845_02787, GCA_900068845_02788, GCA_900068845_02789, potA, fbpB, EcWSU1_03668, GCA_900068845_04314, GCA_900068845_04315, GCA_900068845_04316, GCA_900068845_04317
Mixed, incl. Bacterial extracellular solute-binding protein, and cAMP: GCA_900068845_00515, GCA_900068845_00516, GCA_900068845_00517, GCA_900068845_00518, GCA_900068845_00519, GCA_900068845_00520, GCA_900068845_00521, perM, GCA_900068845_02406, GCA_900068845_02407, GCA_900068845_02408, GCA_900068845_02409, GCA_900068845_02410, GCA_900068845_02411
